Organism: Setaria viridis
Source: MapMan bin assignment (PLAZA 5.0)

Bacterial elicitor (12):
- LOC117838908 (receptor-like cytoplasmic kinase 176)
- LOC117838999 (serine/threonine-protein kinase BSK1-2)
- LOC117840332 (serine/threonine-protein kinase BSK1-2)
- LOC117840795 (serine/threonine-protein kinase PCRK2)
- LOC117841599 (serine/threonine-protein kinase PCRK1)
- LOC117847413 (receptor-like cytoplasmic kinase 176)
- LOC117858673 (LRR receptor kinase BAK1)
- LOC117860829 (LRR receptor kinase BAK1)
- LOC117864462 (LRR receptor kinase SERK2)
- LOC117865667 (uncharacterized LOC117865667)
- Sevir.3G281900
- Sevir.9G456800

Fungal elicitor (9):
Sevir.6G234632 Sevir.2G280401 LOC117852212 LOC117848475 LOC117835820 LOC117855628 LOC117864068 LOC117844861 LOC117842535

Nematode elicitor (1):
LOC117845091

MapMan bin: External stimuli response > pathogen > pattern-triggered immunity (PTI) network
Identifier: 26.9.1
Parent bin: External stimuli response > pathogen
Child terms with annotated genes: External stimuli response > pathogen > pattern-triggered immunity (PTI) network > bacterial elicitor response (12); External stimuli response > pathogen > pattern-triggered immunity (PTI) network > fungal elicitor response (9); External stimuli response > pathogen > pattern-triggered immunity (PTI) network > nematode elicitor response (1)
